# External stimuli response > pathogen > effector-triggered immunity (ETI) network > EDS1-PAD4/SAG101 signalling heterodimers > component PAD4

Organism: Oryza sativa Japonica Group
Source: MapMan bin assignment (MapMan store resource 541)

Genes assigned to this bin (1):
- LOC4349988 (lipase-like PAD4)

Identifier: 26.9.2.4.2
Parent bin: External stimuli response > pathogen > effector-triggered immunity (ETI) network > EDS1-PAD4/SAG101 signalling heterodimers
